6-hydroxymethyl-dihydropterin diphosphate biosynthesis I

Organism: Populus trichocarpa
Source: PoplarCyc Gramene table (computationally predicted pathway/genome database)

Identifier: PWY-6147
Pathway class: 6-Hydroxymethyl-Dihydropterin Diphosphate Biosynthesis
Evidence in the reference record: experimental

Summary (from the reference record of this pathway):
6-hydroxymethyl-dihydropterin diphosphate is the pterin precursor for the biosynthesis of several important cofactors, including tetrahydrofolate, methanopterin and sarcinapterin. This pterin is synthesized from GTP in a pathway that starts with GTP cyclohydrolase I, which converts GTP into 7,8-dihydroneopterin triphosphate. The triphosphate motif is removed by process that is still not completely understood, and the resulting 7,8-dihydro-D-neopterin is converted to 6-hydroxymethyl-7,8-dihydropterin by dihydroneopterin aldolase (FolB). In plants the pterin moiety is formed from GTP in the cytosol.

Steps:
1. GTP + H2O => H+ + formate + 7,8-dihydroneopterin 3'-triphosphate (EC 3.5.4.16; GTP-CYCLOHYDRO-I-RXN)
   enzyme: GTP cyclohydrolase I, encoded by GDPS-52369, GDPS-50524
2. 7,8-dihydroneopterin 3'-triphosphate + H2O => H+ + 7,8-dihydroneopterin 3'-phosphate + diphosphate (EC 3.6.1.67; H2NEOPTERINP3PYROPHOSPHOHYDRO-RXN)
   no enzyme is linked to this step in the database
3. 7,8-dihydroneopterin 3'-phosphate + H2O => D-erythro-7,8-dihydroneopterin + phosphate (EC 3.6.1; DIHYDRONEOPTERIN-MONO-P-DEPHOS-RXN)
   no enzyme is linked to this step in the database
4. D-erythro-7,8-dihydroneopterin => glycolaldehyde + 6-(hydroxymethyl)-7,8-dihydropterin (EC 4.1.2.25; H2NEOPTERINALDOL-RXN)
   enzyme: dihydroneopterin aldolase, encoded by GDPS-48332
5. 6-(hydroxymethyl)-7,8-dihydropterin + ATP => H+ + (7,8-dihydropterin-6-yl)methyl diphosphate + AMP (EC 2.7.6.3; H2PTERIDINEPYROPHOSPHOKIN-RXN)
   enzyme: 2-amino-4-hydroxy-6-hydroxymethyldihydropteridine diphosphokinase, encoded by GDPS-50470

Genes (4): GDPS-52369, GDPS-50524, GDPS-48332, GDPS-50470
